Target: Mrgpra9
Organism: Mus musculus (translated from human by orthology)
Evidence: text mining, prediction, high-throughput screens or automatic expansion of pathway diagrams; not curated as such by hand
Identifier: A0A140T8U8

Text-mined or predicted regulation:
Transcription factors without a cited paper, each regulates transcription of Mrgpra9: Cebpa, Ctcf, E2f1, Egr1, Foxa1, Gata2, Runx1, Stat1, Tal1, Tfap2c [PAZAR, DoRothEA confidence D]